# Lipid metabolism > lipid degradation > fatty acid degradation > peroxisomal long-chain acyl-CoA synthetase (LACS6/7)

Organism: Anthoceros agrestis
Source: MapMan bin assignment (PLAZA 5.0)

Genes assigned to this bin (1):
- AagrBONN_evm.TU.Sc2ySwM_228.3597

Identifier: 5.7.3.1
Parent bin: Lipid metabolism > lipid degradation > fatty acid degradation
